Archaeosine-tRNA biosynthesis in Cenarchaeum symbiosum A

Class: tRNA modification. Proteins placed by automatic annotation (unreviewed entries).

Member: tRNA-guanine(15) transglycosylase (EC 2.4.2.48). Genes: tgtA (CENSYa_1646, A0RY47)
  guanosine(15) in tRNA + 7-cyano-7-carbaguanine = 7-cyano-7-carbaguanosine(15) in tRNA + guanine [RHEA:43164]
